Pathway: Pentose and glucuronate interconversions - Pontivivens ytuae
KEGG pathway poz00040
Organism: Pontivivens ytuae (Prokaryotes > Bacteria > Alphaproteobacteria > Pontivivens)
Genes are placed on KEGG's reference pathway by orthology. The organism may not use every step.
Class: Metabolism > Carbohydrate metabolism

[Reactions]
  UDP-glucose <=> UDP-glucuronate. UDP-glucose + H2O + 2 NAD+ <=> UDP-glucuronate + 2 NADH + 2 H+ (R00286, EC 1.1.1.22). Catalysed by UDPglucose 6-dehydrogenase: I0K15_09605, I0K15_10175.
  D-Xylulose <=> D-Xylulose 5-phosphate. ATP + D-Xylulose <=> ADP + D-Xylulose 5-phosphate (R01639, EC 2.7.1.17). Catalysed by xylulokinase: xylB (I0K15_14870).
  D-Glucose 1-phosphate => UDP-glucose. UTP + D-Glucose 1-phosphate <=> Diphosphate + UDP-glucose (R00289, EC 2.7.7.9). Catalysed by UTP--glucose-1-phosphate uridylyltransferase: galU (I0K15_09050).
  D-Xylose <=> D-Xylulose (R01432, EC 5.3.1.5). Catalysed by xylose isomerase: xylA (I0K15_14875).
  D-Xylulose <=> D-Lyxose (R01898, EC 5.3.1.15). Catalysed by D-lyxose ketol-isomerase: I0K15_07000.
  D-Ribulose 5-phosphate <=> D-Xylulose 5-phosphate (R01529, EC 5.1.3.1). Catalysed by ribulose-phosphate 3-epimerase: I0K15_00715.
